Phosphatidylethanolamine biosynthesis in Calditerrivibrio nitroreducens DSM 19672

Class: Phospholipid metabolism. Proteins placed by automatic annotation (unreviewed entries).

Sub-pathway: phosphatidylethanolamine from CDP-diacylglycerol
Step 2 of 2: phosphatidylserine decarboxylase (EC 4.1.1.65). Genes: psd (Calni_0492, E4TF66)
  a 1,2-diacyl-sn-glycero-3-phospho-L-serine + H(+) = a 1,2-diacyl-sn-glycero-3-phosphoethanolamine + CO2 [RHEA:20828]
